LPS lipid A biosynthesis in Weissella muntiaci

Class: Bacterial outer membrane biogenesis. Proteins placed by automatic annotation (unreviewed entries).

Member: glucosamine-1-phosphate N-acetyltransferase (EC 2.3.1.157); UDP-N-acetylglucosamine diphosphorylase (EC 2.7.7.23). Genes: glmU (ESZ50_05385, A0A6C2C6R3)
  alpha-D-glucosamine 1-phosphate + acetyl-CoA = N-acetyl-alpha-D-glucosamine 1-phosphate + CoA + H(+) [RHEA:13725]
  N-acetyl-alpha-D-glucosamine 1-phosphate + UTP + H(+) = UDP-N-acetyl-alpha-D-glucosamine + diphosphate [RHEA:13509]
